Organism: Marinobacter oulmenensis. Proteins placed by automatic annotation (unreviewed entries).

Sub-pathway: D-ribose 5-phosphate from D-ribulose 5-phosphate (non-oxidative stage)
Step 1 of 1: ribose-5-phosphate isomerase (EC 5.3.1.6). Genes: rpiA (HNR38_000301, A0A840U6K7)
  aldehydo-D-ribose 5-phosphate = D-ribulose 5-phosphate [RHEA:14657]

Sub-pathway: D-glyceraldehyde 3-phosphate and beta-D-fructose 6-phosphate from D-ribose 5-phosphate and D-xylulose 5-phosphate (non-oxidative stage)
Step 2 of 3: transaldolase (EC 2.2.1.2). Genes: tal (HNR38_001692, A0A840UAH1)
  D-sedoheptulose 7-phosphate + D-glyceraldehyde 3-phosphate = D-erythrose 4-phosphate + beta-D-fructose 6-phosphate [RHEA:17053]

Sub-pathway: D-ribulose 5-phosphate from D-glucose 6-phosphate (oxidative stage)
Step 1 of 3: glucose-6-phosphate dehydrogenase (NADP(+)) (EC 1.1.1.49); glucose-6-phosphate dehydrogenase [NAD(P)(+)] (EC 1.1.1.363). Genes: zwf (HNR38_002904, A0A840UDX8)
  D-glucose 6-phosphate + NADP(+) = 6-phospho-D-glucono-1,5-lactone + NADPH + H(+) [RHEA:15841]
Step 2 of 3: 6-phosphogluconolactonase (EC 3.1.1.31). Genes: pgl (HNR38_002905, A0A840U9J0)
  6-phospho-D-glucono-1,5-lactone + H2O = 6-phospho-D-gluconate + H(+) [RHEA:12556]

Pathway: pentose phosphate pathway (carbohydrate degradation) in Marinobacter oulmenensis.
